A KEGG organism pathway
Organism: Sinocyclocheilus grahami (golden-line barbel) (Eukaryotes > Animals > Fishes > Cypriniformes)
Projected from a reference pathway through KEGG orthologs, so not all of it need apply to this organism.

## Reaction sequence 1
1) (6Z,9Z,12Z,15Z,18Z,21Z)-Tetracosahexaenoyl-CoA => (2E,6Z,9Z,12Z,15Z,18Z,21Z)-Tetracosaheptaenoyl-CoA. (6Z,9Z,12Z,15Z,18Z,21Z)-Tetracosahexaenoyl-CoA + Oxygen <=> (2E,6Z,9Z,12Z,15Z,18Z,21Z)-Tetracosaheptaenoyl-CoA + Hydrogen peroxide (R07934, EC 1.3.3.6). Catalysed by acyl-CoA oxidase: acox1 (107561335), acox3 (107597901).
2) (2E,6Z,9Z,12Z,15Z,18Z,21Z)-Tetracosaheptaenoyl-CoA => (3R,6Z,9Z,12Z,15Z,18Z,21Z)-3-Hydroxytetracosahexaenoyl-CoA. (3R,6Z,9Z,12Z,15Z,18Z,21Z)-3-Hydroxytetracosahexaenoyl-CoA <=> (2E,6Z,9Z,12Z,15Z,18Z,21Z)-Tetracosaheptaenoyl-CoA + H2O (R07935, EC 4.2.1.119). Catalysed by (3R)-3-hydroxyacyl-CoA dehydrogenase / 3a,7a,12a-trihydroxy-5b-cholest-24-enoyl-CoA hydratase / enoyl-CoA hydratase 2: hsd17b4 (107571774).
3) (3R,6Z,9Z,12Z,15Z,18Z,21Z)-3-Hydroxytetracosahexaenoyl-CoA => (6Z,9Z,12Z,15Z,18Z,21Z)-3-Oxotetracosahexaenoyl-CoA. (3R,6Z,9Z,12Z,15Z,18Z,21Z)-3-Hydroxytetracosahexaenoyl-CoA + NAD+ <=> (6Z,9Z,12Z,15Z,18Z,21Z)-3-Oxotetracosahexaenoyl-CoA + NADH + H+ (R07936, EC 1.1.1.-). Catalysed by (3R)-3-hydroxyacyl-CoA dehydrogenase / 3a,7a,12a-trihydroxy-5b-cholest-24-enoyl-CoA hydratase / enoyl-CoA hydratase 2: hsd17b4.
4) (6Z,9Z,12Z,15Z,18Z,21Z)-3-Oxotetracosahexaenoyl-CoA => (4Z,7Z,10Z,13Z,16Z,19Z)-Docosahexaenoyl-CoA. (4Z,7Z,10Z,13Z,16Z,19Z)-Docosahexaenoyl-CoA + Acetyl-CoA <=> CoA + (6Z,9Z,12Z,15Z,18Z,21Z)-3-Oxotetracosahexaenoyl-CoA (R07937, EC 2.3.1.16, 2.3.1.176). Catalysed by acetyl-CoA acyltransferase 1: 107576177, acaa1 (107591283); sterol carrier protein 2: scp2a (107593851).
5) New starting compound: (6Z,9Z,12Z,15Z,18Z)-Tetracosapentaenoyl-CoA => (2E,6Z,9Z,12Z,15Z,18Z)-Tetracosahexaenoyl-CoA. (6Z,9Z,12Z,15Z,18Z)-Tetracosapentaenoyl-CoA + Oxygen <=> (2E,6Z,9Z,12Z,15Z,18Z)-Tetracosahexaenoyl-CoA + Hydrogen peroxide (R07950, EC 1.3.3.6). Catalysed by acyl-CoA oxidase: acox1, acox3.
6) (2E,6Z,9Z,12Z,15Z,18Z)-Tetracosahexaenoyl-CoA => (3R,6Z,9Z,12Z,15Z,18Z)-3-Hydroxytetracosapentaenoyl-CoA. (3R,6Z,9Z,12Z,15Z,18Z)-3-Hydroxytetracosapentaenoyl-CoA <=> (2E,6Z,9Z,12Z,15Z,18Z)-Tetracosahexaenoyl-CoA + H2O (R07951, EC 4.2.1.119). Catalysed by (3R)-3-hydroxyacyl-CoA dehydrogenase / 3a,7a,12a-trihydroxy-5b-cholest-24-enoyl-CoA hydratase / enoyl-CoA hydratase 2: hsd17b4.
7) (3R,6Z,9Z,12Z,15Z,18Z)-3-Hydroxytetracosapentaenoyl-CoA => (6Z,9Z,12Z,15Z,18Z)-3-Oxotetracosapentaenoyl-CoA. (3R,6Z,9Z,12Z,15Z,18Z)-3-Hydroxytetracosapentaenoyl-CoA + NAD+ <=> (6Z,9Z,12Z,15Z,18Z)-3-Oxotetracosapentaenoyl-CoA + NADH + H+ (R07952, EC 1.1.1.-). Catalysed by (3R)-3-hydroxyacyl-CoA dehydrogenase / 3a,7a,12a-trihydroxy-5b-cholest-24-enoyl-CoA hydratase / enoyl-CoA hydratase 2: hsd17b4.
8) (6Z,9Z,12Z,15Z,18Z)-3-Oxotetracosapentaenoyl-CoA => (4Z,7Z,10Z,13Z,16Z)-Docosapentaenoyl-CoA. (4Z,7Z,10Z,13Z,16Z)-Docosapentaenoyl-CoA + Acetyl-CoA <=> CoA + (6Z,9Z,12Z,15Z,18Z)-3-Oxotetracosapentaenoyl-CoA (R07953, EC 2.3.1.16, 2.3.1.176). Catalysed by acetyl-CoA acyltransferase 1: 107576177, acaa1; sterol carrier protein 2: scp2a.

## Further reactions
(4Z,7Z,10Z,13Z,16Z,19Z)-Docosahexaenoyl-CoA => (4Z,7Z,10Z,13Z,16Z,19Z)-Docosahexaenoic acid. (4Z,7Z,10Z,13Z,16Z,19Z)-Docosahexaenoyl-CoA + H2O <=> CoA + (4Z,7Z,10Z,13Z,16Z,19Z)-Docosahexaenoic acid (R08180, EC 3.1.2.2). Catalysed by acyl-coenzyme A thioesterase 1/2/4: 107595264.
Palmitoyl-CoA => Hexadecanoic acid. Palmitoyl-CoA + H2O <=> CoA + Hexadecanoic acid (R01274, EC 3.1.2.2). Catalysed by acyl-coenzyme A thioesterase 1/2/4: 107595264; acyl-coenzyme A thioesterase 7: acot7 (107595775), 107602443.
Palmitoyl-CoA => 3-Oxostearoyl-CoA + CO2 + CoA. Malonyl-CoA + Palmitoyl-CoA <=> 3-Oxostearoyl-CoA + CoA + CO2 (R07758, EC 2.3.1.199). Catalysed by elongation of very long chain fatty acids protein 6: 107555311, 107565931, elovl6 (107569830), 107595159.
3-Oxostearoyl-CoA + NADPH + H+ => NADP+ + 3-Hydroxyoctadecanoyl-CoA. 3-Oxostearoyl-CoA + NADPH + H+ <=> 3-Hydroxyoctadecanoyl-CoA + NADP+ (R07759, EC 1.1.1.330). Catalysed by 17beta-estradiol 17-dehydrogenase / very-long-chain 3-oxoacyl-CoA reductase: hsd17b12a (107573907), 107596111, 107596439, 107598857, hsd17b12b (107600455).
3-Hydroxyoctadecanoyl-CoA => (2E)-Octadecenoyl-CoA. 3-Hydroxyoctadecanoyl-CoA <=> (2E)-Octadecenoyl-CoA + H2O (R07760, EC 4.2.1.134). Catalysed by very-long-chain (3R)-3-hydroxyacyl-CoA dehydratase: 107555901, 107558397, 107568855, hacd1 (107571282), 107580446, 107583769, hacd2 (107596067), 107596982.
NADPH + H+ + (2E)-Octadecenoyl-CoA => Stearoyl-CoA. (2E)-Octadecenoyl-CoA + NADPH + H+ <=> Stearoyl-CoA + NADP+ (R07761, EC 1.3.1.93). Catalysed by very-long-chain enoyl-CoA reductase: 107564537, 107573605, 107594239, 107599304, 107602715.
Stearoyl-CoA => Oleoyl-CoA. Stearoyl-CoA + 2 Ferrocytochrome b5 + Oxygen + 2 H+ <=> Oleoyl-CoA + 2 Ferricytochrome b5 + 2 H2O (R02222, EC 1.14.19.1). Catalysed by stearoyl-CoA desaturase (Delta-9 desaturase): 107585302, 107588636, 107595161, 107597746.
Oleoyl-CoA => (9Z)-Octadecenoic acid. Oleoyl-CoA + H2O <=> CoA + (9Z)-Octadecenoic acid (R08176, EC 3.1.2.2). Catalysed by acyl-coenzyme A thioesterase 1/2/4: 107595264; acyl-coenzyme A thioesterase 7: acot7, 107602443.
Linoleoyl-CoA => gamma-Linolenoyl-CoA. Linoleoyl-CoA + 2 Ferrocytochrome b5 + Oxygen + 2 H+ <=> gamma-Linolenoyl-CoA + 2 Ferricytochrome b5 + 2 H2O (R03814, EC 1.14.19.3). Catalysed by acyl-CoA 6-desaturase (Delta-6 desaturase): 107551431, fads2 (107561173).
gamma-Linolenoyl-CoA => (6Z,9Z,12Z)-Octadecatrienoic acid. gamma-Linolenoyl-CoA + H2O <=> CoA + (6Z,9Z,12Z)-Octadecatrienoic acid (R08181, EC 3.1.2.2). Catalysed by acyl-coenzyme A thioesterase 1/2/4: 107595264; acyl-coenzyme A thioesterase 7: acot7, 107602443.
Linoleoyl-CoA => Linoleate. Linoleoyl-CoA + H2O <=> CoA + Linoleate (R08177, EC 3.1.2.2). Catalysed by acyl-coenzyme A thioesterase 1/2/4: 107595264; acyl-coenzyme A thioesterase 7: acot7, 107602443.
(9Z,12Z,15Z)-Octadecatrienoyl-CoA => (6Z,9Z,12Z,15Z)-Octadecatetraenoyl-CoA. (9Z,12Z,15Z)-Octadecatrienoyl-CoA + 2 Ferrocytochrome b5 + Oxygen + 2 H+ <=> (6Z,9Z,12Z,15Z)-Octadecatetraenoyl-CoA + 2 Ferricytochrome b5 + 2 H2O (R07933, EC 1.14.19.3). Catalysed by acyl-CoA 6-desaturase (Delta-6 desaturase): 107551431, fads2.
(9Z,12Z,15Z)-Octadecatrienoyl-CoA => (9Z,12Z,15Z)-Octadecatrienoic acid. (9Z,12Z,15Z)-Octadecatrienoyl-CoA + H2O <=> CoA + (9Z,12Z,15Z)-Octadecatrienoic acid (R08178, EC 3.1.2.2). Catalysed by acyl-coenzyme A thioesterase 1/2/4: 107595264; acyl-coenzyme A thioesterase 7: acot7, 107602443.
Oleoyl-CoA => (6Z,9Z)-Octadecadienoyl-CoA. Oleoyl-CoA + 2 Ferrocytochrome b5 + Oxygen + 2 H+ <=> (6Z,9Z)-Octadecadienoyl-CoA + 2 Ferricytochrome b5 + 2 H2O (R12167, EC 1.14.19.3). Catalysed by acyl-CoA 6-desaturase (Delta-6 desaturase): 107551431, fads2.
Stearoyl-CoA => Octadecanoic acid. Stearoyl-CoA + H2O <=> CoA + Octadecanoic acid (R08174, EC 3.1.2.2). Catalysed by acyl-coenzyme A thioesterase 1/2/4: 107595264; acyl-coenzyme A thioesterase 7: acot7, 107602443.
Eicosanoyl-CoA => Icosanoic acid. Eicosanoyl-CoA + H2O <=> CoA + Icosanoic acid (R08175, EC 3.1.2.2). Catalysed by acyl-coenzyme A thioesterase 1/2/4: 107595264.
(9Z,12Z,15Z,18Z,21Z)-Tetracosapentaenoyl-CoA => (6Z,9Z,12Z,15Z,18Z,21Z)-Tetracosahexaenoyl-CoA. (9Z,12Z,15Z,18Z,21Z)-Tetracosapentaenoyl-CoA + 2 Ferrocytochrome b5 + Oxygen + 2 H+ <=> (6Z,9Z,12Z,15Z,18Z,21Z)-Tetracosahexaenoyl-CoA + 2 Ferricytochrome b5 + 2 H2O (R11110, EC 1.14.19.3). Catalysed by acyl-CoA 6-desaturase (Delta-6 desaturase): 107551431, fads2.
(9Z,12Z,15Z,18Z)-Tetracosatetraenoyl-CoA => (6Z,9Z,12Z,15Z,18Z)-Tetracosapentaenoyl-CoA. (9Z,12Z,15Z,18Z)-Tetracosatetraenoyl-CoA + 2 Ferrocytochrome b5 + Oxygen + 2 H+ <=> (6Z,9Z,12Z,15Z,18Z)-Tetracosapentaenoyl-CoA + 2 Ferricytochrome b5 + 2 H2O (R11111, EC 1.14.19.3). Catalysed by acyl-CoA 6-desaturase (Delta-6 desaturase): 107551431, fads2.
Icosenoyl-CoA => (8Z,11Z)-Icosadienoyl-CoA. Icosenoyl-CoA + 2 Ferrocytochrome b5 + Oxygen + 2 H+ <=> (8Z,11Z)-Icosadienoyl-CoA + 2 Ferricytochrome b5 + 2 H2O (R12168, EC 1.14.19.3). Catalysed by acyl-CoA 6-desaturase (Delta-6 desaturase): 107551431, fads2.
(11Z,14Z,17Z)-Icosatrienoyl-CoA => (8Z,11Z,14Z,17Z)-Icosatetraenoyl-CoA. (11Z,14Z,17Z)-Icosatrienoyl-CoA + 2 Ferrocytochrome b5 + Oxygen + 2 H+ <=> (8Z,11Z,14Z,17Z)-Icosatetraenoyl-CoA + 2 Ferricytochrome b5 + 2 H2O (R12170, EC 1.14.19.3). Catalysed by acyl-CoA 6-desaturase (Delta-6 desaturase): 107551431, fads2.
(5Z,8Z,11Z,14Z,17Z)-Icosapentaenoyl-CoA => (5Z,8Z,11Z,14Z,17Z)-Icosapentaenoic acid. (5Z,8Z,11Z,14Z,17Z)-Icosapentaenoyl-CoA + H2O <=> CoA + (5Z,8Z,11Z,14Z,17Z)-Icosapentaenoic acid (R08179, EC 3.1.2.2). Catalysed by acyl-coenzyme A thioesterase 1/2/4: 107595264.
(11Z,14Z)-Icosadienoyl-CoA => 8,11,14-Eicosatrienoyl-CoA. (11Z,14Z)-Icosadienoyl-CoA + 2 Ferrocytochrome b5 + Oxygen + 2 H+ <=> 8,11,14-Eicosatrienoyl-CoA + 2 Ferricytochrome b5 + 2 H2O (R12171, EC 1.14.19.3). Catalysed by acyl-CoA 6-desaturase (Delta-6 desaturase): 107551431, fads2.
8,11,14-Eicosatrienoyl-CoA => Dihomo-gamma-linolenate. 8,11,14-Eicosatrienoyl-CoA + H2O <=> CoA + Dihomo-gamma-linolenate (R08182, EC 3.1.2.2). Catalysed by acyl-coenzyme A thioesterase 1/2/4: 107595264.
Arachidonyl-CoA => Arachidonate. Arachidonyl-CoA + H2O <=> CoA + Arachidonate (R08183, EC 3.1.2.2). Catalysed by acyl-coenzyme A thioesterase 1/2/4: 107595264.
Palmitoyl-CoA => Sapienoyl-CoA. Palmitoyl-CoA + 2 Ferrocytochrome b5 + Oxygen + 2 H+ <=> Sapienoyl-CoA + 2 Ferricytochrome b5 + 2 H2O (R12172, EC 1.14.19.3). Catalysed by acyl-CoA 6-desaturase (Delta-6 desaturase): 107551431, fads2.
Palmitoyl-CoA => Palmitoleoyl-CoA. Palmitoyl-CoA + 2 Ferrocytochrome b5 + Oxygen + 2 H+ <=> Palmitoleoyl-CoA + 2 Ferricytochrome b5 + 2 H2O (R12173, EC 1.14.19.1). Catalysed by stearoyl-CoA desaturase (Delta-9 desaturase): 107585302, 107588636, 107595161, 107597746.

## Other genes on the map
elovl2 (107565488): elongation of very long chain fatty acids protein 2 [K10205; EC 2.3.1.199]
elovl5 (107570555): elongation of very long chain fatty acids protein 5 [K10244; EC 2.3.1.199]
107597698: elongation of very long chain fatty acids protein 5-like [K10244; EC 2.3.1.199]
107597699: elongation of very long chain fatty acids protein 5-like [K10244; EC 2.3.1.199]
elovl1a (107553254): elongation of very long chain fatty acids protein 1-like [K10247; EC 2.3.1.199]
elovl1b (107562086): elongation of very long chain fatty acids protein 1-like [K10247; EC 2.3.1.199]
107602768: elongation of very long chain fatty acids protein 1-like [K10247; EC 2.3.1.199]
107558740: elongation of very long chain fatty acids protein 4-like [K10249; EC 2.3.1.199]
elovl4a (107559048): elongation of very long chain fatty acids protein 4-like [K10249; EC 2.3.1.199]
elovl8b (107585829): elongation of very long chain fatty acids protein 4-like isoform X1 [K10249; EC 2.3.1.199]
107599298: elongation of very long chain fatty acids protein 4-like [K10249; EC 2.3.1.199]
elovl8a (107602526): elongation of very long chain fatty acids protein 4-like isoform X1 [K10249; EC 2.3.1.199]
elovl7 (107548300): elongation of very long chain fatty acids protein 7 [K10250; EC 2.3.1.199]
elovl7b (107588931): elongation of very long chain fatty acids protein 7-like [K10250; EC 2.3.1.199]
107599803: elongation of very long chain fatty acids protein 7-like [K10250; EC 2.3.1.199]
107602232: elongation of very long chain fatty acids protein 7-like [K10250; EC 2.3.1.199]

The pathway described above: Biosynthesis of unsaturated fatty acids - Sinocyclocheilus grahami (golden-line barbel)
KEGG pathway sgh01040
Class: Metabolism > Lipid metabolism

## Modules complete in this genome
Fatty acid elongation in endoplasmic reticulum (M00415)
beta-Oxidation, peroxisome, VLCFA (M00861)
